Citrulline-nitric oxide cycle

Organism: Musa acuminata
Source: Plant Reactome R-MAC-5633340; GO: nitric oxide biosynthetic process (GO:0006809)

Inferred computationally, by protein orthology, from the curated rice pathway; names of forms and residue numbers follow that pathway's proteins.

Parent pathway: Amino acid metabolism

Steps (the source gives no order; links and order are inferred where one step's product is used by another):

Step 1: L-arginine+NADPH+H++oxygen->L-citrulline+nitric oxide+NADP++H2O
Inputs: L-Arg + NADPH + H+ + O2
Outputs: L-Cit + NO + NADP+ + H2O
Location: plastid stroma
Enzyme or catalyst: Ma07_g16900, nitric-oxide synthase activity (EC 1.14.13.39)
Where:
  L-Arg = L-argininium(1+)
  L-Cit = L-citrulline zwitterion
  NO = nitric oxide
Followed by: step 2

Step 2: Conversion of L-citrulline to L-argininosuccinate
Inputs: L-Asp + L-Cit + ATP
Outputs: N-(L-Arginino)succinate + PPi + adenosine 5'-monophosphate
Location: plastid stroma
Enzyme or catalyst: Ma02_g22830, argininosuccinate synthase activity (EC 6.3.4.5)
Where:
  L-Asp = L-aspartate(1-)
  N-(L-Arginino)succinate = (N(omega)-L-arginino)succinate(1-)
Follows, from another pathway: Conversion of L-Ornithine to L-citrulline (in Arginine biosynthesis)

Genes (2): Ma02_g22830, Ma07_g16900